CTP biosynthesis via de novo pathway in Thalassospira alkalitolerans

Class: Pyrimidine metabolism. Proteins placed by automatic annotation (unreviewed entries).

Sub-pathway: UDP from UMP (UMPK route)
Step 1 of 1: UMP kinase (EC 2.7.4.22). Genes: pyrH (TALK_07485, A0A1Y2LDG7)
  UMP + ATP = UDP + ADP [RHEA:24400]

Sub-pathway: CTP from UDP
Step 2 of 2: CTP synthase (glutamine hydrolyzing) (EC 6.3.4.2). Genes: TALK_05010 (A0A1Y2LFJ3)
  UTP + L-glutamine + ATP + H2O = CTP + L-glutamate + ADP + phosphate + 2 H(+) [RHEA:26426]
Step 2 of 2: CTP synthase (glutamine hydrolyzing) (EC 6.3.4.2). Genes: pyrG (TALK_07345, A0A1Y2LCW0)
  UTP + L-glutamine + ATP + H2O = CTP + L-glutamate + ADP + phosphate + 2 H(+) [RHEA:26426]
  L-glutamine + H2O = L-glutamate + NH4(+) [RHEA:15889]
  UTP + NH4(+) + ATP = CTP + ADP + phosphate + 2 H(+) [RHEA:16597]
